Glycolysis in Candidatus Methylospira mobilis

Class: Carbohydrate degradation. Proteins placed by automatic annotation (unreviewed entries).

Sub-pathway: D-glyceraldehyde 3-phosphate and glycerone phosphate from D-glucose
Step 2 of 4: glucose-6-phosphate isomerase (EC 5.3.1.9). Genes: pgi (F6R98_05355, A0A5Q0BE41), pgi (F6R98_19070, A0A5Q0BL08)
  alpha-D-glucose 6-phosphate = beta-D-fructose 6-phosphate [RHEA:11816]
Step 3 of 4: diphosphate--fructose-6-phosphate 1-phosphotransferase (EC 2.7.1.90). Genes: pfp (F6R98_02840, A0A5Q0BCP6)
  beta-D-fructose 6-phosphate + diphosphate = beta-D-fructose 1,6-bisphosphate + phosphate + H(+) [RHEA:13613]
Step 4 of 4: fructose-bisphosphate aldolase (EC 4.1.2.13). Genes: F6R98_00290 (A0A5Q0BBU2)
  beta-D-fructose 1,6-bisphosphate = D-glyceraldehyde 3-phosphate + dihydroxyacetone phosphate [RHEA:14729]

Sub-pathway: D-glyceraldehyde 3-phosphate from glycerone phosphate
Step 1 of 1: triose-phosphate isomerase (EC 5.3.1.1). Genes: tpiA (F6R98_08360, A0A5Q0BFJ5)
  D-glyceraldehyde 3-phosphate = dihydroxyacetone phosphate [RHEA:18585]

Sub-pathway: pyruvate from D-glyceraldehyde 3-phosphate
Step 2 of 5: phosphoglycerate kinase (EC 2.7.2.3). Genes: pgk (F6R98_11375, A0A5Q0BN20)
  (2R)-3-phosphoglycerate + ATP = (2R)-3-phospho-glyceroyl phosphate + ADP [RHEA:14801]
Step 3 of 5: phosphoglycerate mutase (2,3-diphosphoglycerate-dependent) (EC 5.4.2.11); phosphoglycerate mutase (2,3-diphosphoglycerate-independent) (EC 5.4.2.12). Genes: F6R98_12135 (A0A5Q0BNB5)
  (2R)-2-phosphoglycerate = (2R)-3-phosphoglycerate [RHEA:15901]
Step 4 of 5: phosphopyruvate hydratase (EC 4.2.1.11). Genes: eno (F6R98_16530, A0A5Q0BPM5)
  (2R)-2-phosphoglycerate = phosphoenolpyruvate + H2O [RHEA:10164]
Step 5 of 5: pyruvate kinase (EC 2.7.1.40). Genes: pyk (F6R98_18315, A0A5Q0BRN7)
  pyruvate + ATP = phosphoenolpyruvate + ADP + H(+) [RHEA:18157]
